Organism: Lolium perenne
Source: MapMan bin assignment (PLAZA 5.0)

Genes assigned to this bin (1):
- V3.Lp_chr6_0G16352

MapMan bin: Protein biosynthesis > organelle machinery > plastidial ribosome > large ribosomal subunit proteome > component psRPL29
Identifier: 17.7.2.1.25
Parent bin: Protein biosynthesis > organelle machinery > plastidial ribosome > large ribosomal subunit proteome
